Protoheme biosynthesis in Bacteroides reticulotermitis JCM 10512

Class: Porphyrin-containing compound metabolism. Proteins placed by automatic annotation (unreviewed entries).

Member: coproporphyrinogen III oxidase (coproporphyrin-forming) (EC 1.3.3.15). Genes: JCM10512_229 (W4ULM5)
  coproporphyrinogen III + 3 O2 = coproporphyrin III + 3 H2O2 [RHEA:43436]
